Organism: Candidatus Burkholderia verschuerenii. Proteins placed by automatic annotation (unreviewed entries).

Sub-pathway: dUMP from dCTP (dUTP route)
Step 1 of 2: dCTP deaminase (EC 3.5.4.13). Genes: dcd (BVER_04825c, A0A0L0MAQ2)
  dCTP + H2O + H(+) = dUTP + NH4(+) [RHEA:22680]
Step 2 of 2: dUTP diphosphatase (EC 3.6.1.23). Genes: dut (BVER_04924, A0A0L0MEC7)
  dUTP + H2O = dUMP + diphosphate + H(+) [RHEA:10248]

Pathway: dUMP biosynthesis (pyrimidine metabolism) in Candidatus Burkholderia verschuerenii.
